# Protein homeostasis > autophagy > phagophore expansion

Organism: Fragaria vesca
Source: MapMan bin assignment (PLAZA 5.0)

Protein homeostasis > autophagy > phagophore expansion > ATG8-binding cargo receptor activities (12):
FvH4_6g33010, FvH4_3g07930, FvH4_3g25880, FvH4_5g06270, FvH4_5g01560, FvH4_4g36080, FvH4_7g13300, FvH4_7g14520, FvH4_3g18640, FvH4_6g27121, FvH4_5g06081, FvH4_4g33720

Protein homeostasis > autophagy > phagophore expansion > ATG8/12-activating E1 protein (ATG7) (1):
- FvH4_3g07910

Protein homeostasis > autophagy > phagophore expansion > ATG12-ATG5-ATG16 conjugation system (4):
- FvH4_5g28670
- FvH4_2g17490
- FvH4_5g06790
- FvH4_6g34660

Protein homeostasis > autophagy > phagophore expansion > ATG8-phosphatidylethanolamine conjugation system (11):
FvH4_4g21320, FvH4_3g01980, FvH4_7g09530, FvH4_6g19421, FvH4_7g11130, FvH4_5g00060, FvH4_3g22920, FvH4_7g09231, FvH4_2g06800, FvH4_1g26480, FvH4_6g43130

Protein homeostasis > autophagy > phagophore expansion > membrane shuttling (13):
FvH4_2g06211, FvH4_2g06220, FvH4_2g21710, FvH4_2g24310, FvH4_2g25170, FvH4_3g21770, FvH4_4g08740, FvH4_6g04980, FvH4_6g06350, FvH4_6g06351, FvH4_6g06370, FvH4_7g25140, FvH4_7g26300

Identifier: 19.3.3
Parent bin: Protein homeostasis > autophagy
Child terms with annotated genes: Protein homeostasis > autophagy > phagophore expansion > ATG8-binding cargo receptor activities (12); Protein homeostasis > autophagy > phagophore expansion > ATG8/12-activating E1 protein (ATG7) (1); Protein homeostasis > autophagy > phagophore expansion > ATG12-ATG5-ATG16 conjugation system (4); Protein homeostasis > autophagy > phagophore expansion > ATG8-phosphatidylethanolamine conjugation system (11); Protein homeostasis > autophagy > phagophore expansion > membrane shuttling (13)
